Gut microbiome atlas model msp_0254: Glycine, serine and threonine metabolism
Organism: unclassified Lachnoclostridium (metagenomic species pangenome msp_0254)
23 reactions.
The model file names no subsystems; reactions are grouped by the subsystem or pathway that their identifiers have in BiGG, VMH, KEGG or MetaCyc, so a group may be only a fragment of its pathway.

1. ATP:L-aspartate 4-phosphotransferase (rxn00337), EC 2.7.2.4
   ATP + L-Aspartate + H+ <=> ADP + 4-Phospho-L-aspartate  (cytosol)

2. L-Aspartate-4-semialdehyde:NADP+ oxidoreductase (phosphorylating) (rxn01643), EC 1.2.1.11
   NADP + Phosphate + L-Aspartate4-semialdehyde <=> NADPH + 4-Phospho-L-aspartate  (cytosol)

3. L-Cystathionine Lysteine-lyase (deaminating) (rxn00742), EC 4.4.1.1
   H2O + Cystathionine <=> NH3 + L-Cysteine + 2-Oxobutyrate  (cytosol)

4. L-Threonine:NAD+ oxidoreductase (rxn01068), EC 1.1.1.103
   NADH + H+ + L-2-Amino-acetoacetate => NAD + L-Threonine  (cytosol)

5. L-threonine ammonia-lyase (rxn00737), EC 4.3.1.19
   L-Threonine => NH3 + 2-Oxobutyrate  (cytosol)

6. O-Phospho-L-homoserine phospho-lyase (adding water) (rxn01069), EC 4.2.3.1, 4.2.99.2
   H2O + O-Phospho-L-homoserine => Phosphate + H+ + L-Threonine  (cytosol)

7. L-Homoserine:NAD+ oxidoreductase (rxn01301), EC 1.1.1.3
   NADH + H+ + L-Aspartate4-semialdehyde => NAD + L-Homoserine  (cytosol)

8. L-Homoserine:NADP+ oxidoreductase (rxn01302), EC 1.1.1.3
   NADPH + H+ + L-Aspartate4-semialdehyde => NADP + L-Homoserine  (cytosol)

9. Aminoacetone:oxygen oxidoreductase(deaminating)(flavin-containing) (rxn01833), EC 1.4.3.4, 1.4.3.6, 1.4.3.21
   H2O + O2 + Aminoacetone => NH3 + H2O2 + 2-Oxopropanal  (cytosol)

10. L-Allothreonine acetaldehyde-lyase (rxn04142), EC 4.1.2.5
   L-Allothreonine => Glycine + Acetaldehyde  (cytosol)

11. S-Adenosyl-L-methionine:glycine methyltransferase (rxn00270), EC 2.1.1.20, 2.1.1.156
   S-Adenosyl-L-methionine + Glycine => S-Adenosyl-homocysteine + H+ + Sarcosine  (cytosol)

12. Sarcosine:oxygen oxidoreductase (demethylating) (rxn00433), EC 1.5.3.1
   H2O + O2 + Sarcosine => H2O2 + Glycine + Formaldehyde  (cytosol)

13. Glycine:2-oxoglutarate aminotransferase (rxn00275), EC 2.6.1.4
   2-Oxoglutarate + Glycine <=> L-Glutamate + Glyoxalate  (cytosol)

14. 3-Phosphoserine:2-oxoglutarate aminotransferase (rxn02914), EC 2.6.1.52
   2-Oxoglutarate + phosphoserine <=> L-Glutamate + 3-Phosphonooxypyruvate  (cytosol)

15. L-2,4-diaminobutyrate:2-oxoglutarate 4-aminotransferase (rxn04786), EC 2.6.1.76
   L-Glutamate + L-Aspartate4-semialdehyde <=> 2-Oxoglutarate + L-2,4-Diaminobutyrate  (cytosol)

16. L-2,4-diaminobutanoate carboxy-lyase (rxn07465), EC 4.1.1.86
   H+ + L-2,4-Diaminobutyrate => CO2 + 1,3-Propanediamine  (cytosol)

17. 3-Phospho-D-glycerate:NAD+ 2-oxidoreductase (rxn01101), EC 1.1.1.95
   NADH + H+ + 3-Phosphonooxypyruvate => NAD + 3-Phosphoglycerate  (cytosol)

18. L-Threonine acetaldehyde-lyase (rxn00541), EC 4.1.2.5
   Glycine + Acetaldehyde => L-Threonine  (cytosol)

19. 5,10-Methylenetetrahydrofolate:glycine hydroxymethyltransferase (rxn00692), EC 2.1.2.1
   H2O + Glycine + 5-10-Methylenetetrahydrofolate <=> L-Serine + Tetrahydrofolate  (cytosol)

20. L-serine ammonia-lyase (rxn00165), EC 4.2.1.13, 4.3.1.15, 4.3.1.17, 4.3.1.19
   L-Serine => NH3 + Pyruvate  (cytosol)

21. L-Serine hydro-lyase (adding indoleglycerol-phosphate) (rxn01964), EC 4.2.1.20
   L-Serine + Indoleglycerol phosphate => H2O + L-Tryptophan + Glyceraldehyde3-phosphate  (cytosol)

22. glycine:lipoylprotein oxidoreductase (decarboxylating and (rxn06377), EC 1.4.4.2
   Glycine + H+ + Lipoylprotein => CO2 + S-Aminomethyldihydrolipoylprotein  (cytosol)

23. dihydrolipoylprotein:NAD+ oxidoreductase (rxn06493), EC 1.8.1.4
   NAD + Dihydrolipolprotein <=> NADH + H+ + Lipoylprotein  (cytosol)